L-phenylalanine biosynthesis in Hephaestia caeni

Class: Amino-acid biosynthesis. Proteins placed by automatic annotation (unreviewed entries).

Sub-pathway: phenylpyruvate from prephenate
Step 1 of 1: prephenate dehydratase (EC 4.2.1.51). Genes: DFR49_3733 (A0A397NVT3)
  prephenate + H(+) = 3-phenylpyruvate + CO2 + H2O [RHEA:21648]
